Protein ubiquitination in Trypanosoma cruzi strain CL Brener

Class: Protein modification. Proteins placed by automatic annotation (unreviewed entries).

Other members. Genes: Tc00.1047053508337.10 (Q4CPC7), Tc00.1047053509879.10 (Q4CQW8), Tc00.1047053509945.10 (Q4CT25), Tc00.1047053509103.10 (Q4CV58), Tc00.1047053506297.350 (Q4CXX4), Tc00.1047053508043.30 (Q4D0K9), Tc00.1047053506621.14 (Q4D6V3), Tc00.1047053511555.60 (Q4DFS7), Tc00.1047053509053.110 (Q4DG09), Tc00.1047053507801.60 (Q4DPL8), Tc00.1047053509023.60 (Q4DRP0), Tc00.1047053507669.50 (Q4DRW8), Tc00.1047053510431.80 (Q4DXY6), Tc00.1047053504427.250 (Q4DYM1), Tc00.1047053507641.236 (Q4DYQ0), Tc00.1047053509965.250 (Q4E0T5), Tc00.1047053506855.130 (Q4E1T1), Tc00.1047053511127.70 (Q4E413), Tc00.1047053508461.390 (Q4E4S0)
